Organism: Hordeum vulgare
Source: MapMan bin assignment (PLAZA 5.0)

Genes assigned to this bin (1):
- Horvu_MOREX_5H01G472700

MapMan bin: Protein translocation > endoplasmic reticulum > GET post-translational insertion system > component GET3
Identifier: 23.3.2.1
Parent bin: Protein translocation > endoplasmic reticulum > GET post-translational insertion system
